Organism: Petunia axillaris
Source: MapMan bin assignment (PLAZA 5.0)

Genes assigned to this bin (3):
- Peaxi162Scf00089g00072
- Peaxi162Scf00284g00082
- Peaxi162Scf00739g00001

MapMan bin: Solute transport > carrier-mediated transport > APC superfamily > NCS-2 family > purine transporter (AZG)
Identifier: 24.2.3.3.1
Parent bin: Solute transport > carrier-mediated transport > APC superfamily > NCS-2 family
